Paenibacillus larvae subsp. larvae Eric_IV
==========================================

Carbohydrate-active enzymes of this genome, by CAZy family (locus or protein name [GenBank protein]).
Taxonomy ID: 147375
Lineage: cellular organisms; Bacteria; Bacillati; Bacillota; Bacilli; Caryophanales; Paenibacillaceae; Paenibacillus; Paenibacillus larvae
Glycoside Hydrolases (GH) in 26 proteins; GlycosylTransferases (GT) in 45 proteins; Polysaccharide Lyases (PL) in 1 proteins; Carbohydrate Esterases (CE) in 13 proteins; Auxiliary Activitys (AA) in 3 proteins; Carbohydrate-Binding Modules (CBM) in 21 proteins

GH1 (1): ERICIV_02378 (BglC) [AVF31294.1]
GH3 (1): ERICIV_03213 [AVF32088.1]
GH4 (2): ERICIV_01207 (MelA) [AVF30165.1]; ERICIV_03921 [AVF32747.1]
GH13 (2): ERICIV_02329 (TreA) [AVF31245.1]; ERICIV_01752 (Glgb_2) (fragment) [AVF30686.1]
GH15 (1): ERICIV_00660 [AVF29638.1]
GH18 (4): ERICIV_03222 (Gbpa1_2) (fragment) [AVF32095.1]; ERICIV_03694 [AVF32539.1]; ERICIV_03221 (Chia1) (fragment) [AVF32094.1]; ERICIV_01159 (ChiA) [AVF30119.1]
GH23 (3): ERICIV_04604 [AVF33367.1]; ERICIV_03066 [AVF31947.1]; ERICIV_01095 [AVF30055.1]
GH38 (2): ERICIV_03655 [AVF32519.1]; ERICIV_03653 [AVF32517.1]
GH84 (1): ERICIV_02613 (NagJ) [AVF31507.1]
GH85+CBM32 (1): ERICIV_02073 [AVF30996.1]
GH88 (1): ERICIV_02926 (UgL) [AVF31813.1]
GH125 (1): ERICIV_03654 [AVF32518.1]
GH126 (1): ERICIV_03474 [AVF32343.1]
GH170 (1): ERICIV_01500 [AVF30444.1]
GT2 (14): ERICIV_03450 [AVF32319.1]; ERICIV_01399 (YkoT) [AVF30347.1]; ERICIV_04471 [AVF33240.1]; ERICIV_00641 [AVF29621.1]; ERICIV_00550 (fragment) [AVF29537.1]; ERICIV_00994 [AVF29955.1]; ERICIV_01027 [AVF29987.1]; ERICIV_00993 [AVF29954.1]; ERICIV_03448 [AVF32317.1]; ERICIV_01371 (fragment) [AVF30321.1]; ERICIV_03449 [AVF32318.1]; ERICIV_00330 [AVF29336.1]; ERICIV_03540 [AVF32406.1]; ERICIV_03452 [AVF32321.1]
GT2+GT2 (1): ERICIV_04464 [AVF33233.1]
GT4 (11): ERICIV_04468 (Ypjh_2) [AVF33237.1]; ERICIV_01650 (Ypjh_1) [AVF30591.1]; ERICIV_01303 [AVF30258.1]; ERICIV_04461 [AVF33230.1]; ERICIV_04470 [AVF33239.1]; ERICIV_04455 (WscE) [AVF33224.1]; ERICIV_02589 [AVF31486.1]; ERICIV_03642 (CotsA) [AVF32506.1]; ERICIV_04462 [AVF33231.1]; ERICIV_02587 [AVF31484.1]; ERICIV_03457 [AVF32326.1]
GT5 (1): ERICIV_01755 (GlgA) [AVF30689.1]
GT8 (1): ERICIV_02428 [AVF31338.1]
GT26 (1): ERICIV_01238 (TarA) [AVF30196.1]
GT28 (5): ERICIV_02438 [AVF31348.1]; ERICIV_00640 (Ugtp2) [AVF29620.1]; ERICIV_03029 (MurG) [AVF31910.1]; ERICIV_04432 (Ugtp1) [AVF33201.1]; ERICIV_00368 (Ugtp_1) [AVF29369.1]
GT39 (1): ERICIV_00745 [AVF29718.1]
GT51 (4): ERICIV_00327 (Pbpf1) [AVF29333.1]; ERICIV_04317 (PbpG) [AVF33106.1]; ERICIV_02881 (PbpA) [AVF31770.1]; ERICIV_01846 (Pbpf2) [AVF30778.1]
GT84+GH189+GH94 (1): ERICIV_01718 (NdvB) [AVF30652.1]
GT119 (5): ERICIV_03030 (Spove2) [AVF31911.1]; ERICIV_02872 (FtsW) [AVF31761.1]; ERICIV_02323 (Spove1) [AVF31239.1]; ERICIV_03299 [AVF32170.1]; ERICIV_01113 [AVF30073.1]
PL8 (1): ERICIV_02924 [AVF31811.1]
CE4 (11): ERICIV_01012 [AVF29973.1]; ERICIV_02420 [AVF31330.1]; ERICIV_02562 (Yhen2_2) [AVF31460.1]; ERICIV_03893 (Yhen1) [AVF32719.1]; ERICIV_04145 [AVF32964.1]; ERICIV_00580 (Yhen2_1) [AVF29565.1]; ERICIV_02684 [AVF31578.1]; ERICIV_03713 [AVF32558.1]; ERICIV_03998 [AVF32822.1]; ERICIV_04216 (PdaB) [AVF33016.1]; ERICIV_03098 [AVF31977.1]
CE9 (1): ERICIV_01018 (NagA) [AVF29978.1]
CE14 (1): ERICIV_01649 (YpjG) [AVF30590.1]
AA10+CBM5 (2): ERICIV_02789 (Gbpa2_2) [AVF31680.1]; ERICIV_04135 (Gbpa1_3) [AVF32954.1]
AA10+CBM5+CBM5 (1): ERICIV_01788 (Gbpa1_1) [AVF30722.1]
CBM5 (1): ERICIV_00427 (Gbpa2_1) [AVF29424.1]
CBM12+GH18 (1): ERICIV_00474 (ChiD) (fragment) [AVF29468.1]
CBM13 (8): ERICIV_00538 (PlcA) [AVF29525.1]; ERICIV_02475 [AVF31383.1]; ERICIV_02497 (fragment) [AVF31403.1]; ERICIV_02133 [AVF31054.1]; ERICIV_02639 [AVF31533.1]; ERICIV_01806 [AVF30740.1]; ERICIV_01862 [AVF30794.1]; ERICIV_00438 (fragment) [AVF29435.1]
CBM13+CBM13+CBM13 (2): ERICIV_02455 [AVF31365.1]; ERICIV_02453 [AVF31363.1]
CBM13+CBM13+CBM13+CBM13 (1): ERICIV_00919 [AVF29883.1]
CBM48+GH13 (1): ERICIV_01749 (Glgb_1) (fragment) [AVF30683.1]
CBM50 (2): ERICIV_01876 (YneA) [AVF30807.1]; ERICIV_01373 (Lysm_1) [AVF30323.1]
CBM50+CBM50 (1): ERICIV_03281 (Lysm_2) [AVF32152.1]